# RNA degradation - Mycoplasmopsis glycophila
KEGG pathway mgly03018
Organism: Mycoplasmopsis glycophila (Prokaryotes > Bacteria > Mycoplasmatota > Mycoplasmopsis)
Derived from the reference map by orthology, which does not show that the pathway is active here.
Class: Genetic Information Processing > Folding, sorting and degradation

## Genes
- eno (NCTC10194_00019): Enolase [K01689; EC 4.2.1.11]
- vacB (NCTC10194_00165): VACB-like ribonuclease II [K12573; EC 3.1.13.1]
- rnjB (NCTC10194_00177): hydrolase [K12574; EC 3.1.-.-]
- NCTC10194_00471: hydrolase [K12574; EC 3.1.-.-]
- pfkA (NCTC10194_00135): 6-phosphofructokinase [K00850; EC 2.7.1.11]
- dnaK (NCTC10194_00649): chaperone protein DnaK [K04043]
